beta-Alanine metabolism in Chryseobacterium gallinarum
Subsystem of KBase model GCF_001021975.1, a genome-scale metabolic model of Chryseobacterium gallinarum. It holds 4 reactions and 7 genes.
The model file names no subsystems; reactions are grouped by the subsystem or pathway that their identifiers have in BiGG, VMH, KEGG or MetaCyc, so a group may be only a fragment of its pathway.

1. 3-Hydroxypropionyl-CoA hydro-lyase, EC 4.2.1.116, 4.2.1.17
   3-Hydroxypropanoyl-CoA <-> H2O + Acrylyl-CoA  (cytosol)
   Genes: OK18_RS10895 and OK18_RS06375
   KEGG R03045

2. L-aspartate 1-carboxy-lyase (beta-alanine-forming), EC 4.1.1.11, 4.1.1.15
   L-Aspartate + H+ -> CO2 + beta-Alanine  (cytosol)
   Genes: OK18_RS02945
   KEGG R00489

3. 3-aminopropanal:NAD+ oxidoreductase, EC 1.2.1.-, 1.2.1.19, 1.2.1.3
   NADH + 2 H+ + beta-Alanine <-> H2O + NAD + 3-Aminopropanal  (cytosol)
   Genes: OK18_RS17375 and OK18_RS18735 and OK18_RS20415
   KEGG R00904

4. (R)-Pantoate:beta-alanine ligase (AMP-forming), EC 6.3.2.1
   ATP + beta-Alanine + Pantoate -> PPi + AMP + 2 H+ + PAN  (cytosol)
   Genes: OK18_RS12150
   KEGG R02473